Glycerolipid metabolism - Aquirufa lenticrescens
KEGG pathway alen00561
Organism: Aquirufa lenticrescens (Prokaryotes > Bacteria > Bacteroidota > Aquirufa)
Derived from the reference map by orthology, which does not show that the pathway is active here.
Class: Metabolism > Lipid metabolism

[Reactions]
Glycerol => sn-Glycerol 3-phosphate. ATP + Glycerol <=> ADP + sn-Glycerol 3-phosphate (R00847, EC 2.7.1.30). Catalysed by glycerol kinase: glpK (G9X62_06915).
Acyl phosphate + sn-Glycerol 3-phosphate => 1-Acyl-sn-glycerol 3-phosphate. Acyl phosphate + sn-Glycerol 3-phosphate <=> 1-Acyl-sn-glycerol 3-phosphate + Orthophosphate (R12241, EC 2.3.1.275). Catalysed by acyl phosphate:glycerol-3-phosphate acyltransferase: plsY (G9X62_02445).
D-Glyceraldehyde <=> D-Glycerate. D-Glyceraldehyde + NAD+ + H2O <=> D-Glycerate + NADH + H+ (R01752, EC 1.2.1.3). Catalysed by aldehyde dehydrogenase (NAD+): G9X62_10160.
D-Glycerate => 2-Phospho-D-glycerate. D-Glycerate + ATP <=> 2-Phospho-D-glycerate + ADP (R08572, EC 2.7.1.165). Catalysed by glycerate 2-kinase: G9X62_06110.
Glycerol <=> D-Glyceraldehyde. Glycerol + NADP+ <=> D-Glyceraldehyde + NADPH + H+ (R01041, EC 1.1.1.2). Catalysed by alcohol dehydrogenase (NADP+): G9X62_05390.
Acyl-[acyl-carrier protein] => Acyl phosphate. Acyl-[acyl-carrier protein] + Orthophosphate <=> Acyl phosphate + Acyl-carrier protein (R12240, EC 2.3.1.274). Catalysed by phosphate acyltransferase: plsX (G9X62_02385).
